Organism: Variibacter gotjawalensis GJW-30, genome GCF_002355335.1 (Alphaproteobacteria); 5 of 8 orthologous groups of one pathway present.

- UbiE, Ubiquinone/menaquinone biosynthesis C-methylase UbiE/MenG (COG2226): GJW30_RS00365 (WP_157746659.1, 232 aa), GJW30_RS03980 (WP_096351910.1, 230 aa), GJW30_RS04360 (WP_096352111.1, 246 aa), GJW30_RS07585 (WP_096353743.1, 293 aa), GJW30_RS08545 (WP_165391619.1, 223 aa), GJW30_RS11195 (WP_096355303.1, 249 aa), GJW30_RS11420 (WP_096355386.1, 216 aa), GJW30_RS12170 (WP_096355673.1, 334 aa), GJW30_RS13085 (WP_096356013.1, 262 aa), GJW30_RS13470 (WP_096356136.1, 281 aa), GJW30_RS18505 (WP_157746786.1, 227 aa), GJW30_RS20465 (WP_096358229.1, 292 aa), GJW30_RS21440 (WP_245408593.1, 251 aa)
- CypX, Cytochrome P450 (COG2124; EC 1.14.14.46): GJW30_RS09145 (WP_096358748.1, 424 aa), GJW30_RS16730 (WP_096357337.1, 455 aa), GJW30_RS18425 (WP_245408556.1, 413 aa), GJW30_RS19530 (WP_096358069.1, 1075 aa), GJW30_RS20380 (WP_096358963.1, 414 aa)
  a C2-C8-saturated long-chain fatty acyl-[ACP] + 2 reduced [flavodoxin] + 3 O2 = 6-carboxyhexanoyl-[ACP] + a fatty aldehyde + 2 oxidized [flavodoxin] + 3 H2O + 3 H(+)
- BioF, 7-keto-8-aminopelargonate synthetase (COG0156; EC 2.3.1.47): GJW30_RS02005 (WP_096351009.1, 408 aa)
  6-carboxyhexanoyl-[ACP] + L-alanine + H(+) = (8S)-8-amino-7-oxononanoate + holo-[ACP] + CO2
- BioA, Adenosylmethionine-8-amino-7-oxononanoate aminotransferase (COG0161; EC 2.6.1.62): GJW30_RS06870 (WP_096358700.1, 442 aa), GJW30_RS07325 (WP_096353616.1, 448 aa), GJW30_RS10030 (WP_096354882.1, 452 aa)
  (8S)-8-amino-7-oxononanoate + S-adenosyl-L-methionine = S-adenosyl-4-methylsulfanyl-2-oxobutanoate + (7R,8S)-7,8-diammoniononanoate
- BirA2, Biotin-protein ligase (COG0340; EC 6.3.4.15): GJW30_RS13845 (WP_096356277.1, 256 aa), GJW30_RS14615 (WP_096356558.1, 251 aa)
  biotin + L-lysyl-[protein] + ATP = N(6)-biotinyl-L-lysyl-[protein] + AMP + diphosphate + H(+)
Not found in this genome: BioW (COG1424), BioD (COG0132), BioB (COG0502)

Pathway or system: Biotin biosynthesis.
